EMBL GEMs Chryseobacterium wanjuense DSM 17724: Transport
Organism: Chryseobacterium wanjuense DSM 17724
51 reactions and 20 genes.
The model file names no subsystems; reactions are grouped by the subsystem or pathway that their identifiers have in BiGG, VMH, KEGG or MetaCyc, so a group may be only a fragment of its pathway.

1. 5 Methylthio D ribose transport inout via proton symport (5MTRt2)
   5-Methylthio-D-ribose [extracellular space] + H+ [extracellular space] ⇌ 5-Methylthio-D-ribose [cytosol] + H+ [cytosol]

2. L arabinitol transport via passive diffusion (ABTt_1)
   L Arabinitol [extracellular space] ⇌ L Arabinitol [cytosol]

3. Adenosine transport in via proton symport (ADNt2)
   Adenosine [extracellular space] + H+ [extracellular space] → Adenosine [cytosol] + H+ [cytosol]
   Genes: WP_089791087.1

4. L aspartate reversible transport via proton symport (ASPt2r)
   L-Aspartate [extracellular space] + H+ [extracellular space] ⇌ L-Aspartate [cytosol] + H+ [cytosol]
   Genes: WP_089790372.1

5. R R  butanediol transport (BTDt_RR)
   R R 2 3 Butanediol [cytosol] ⇌ R R 2 3 Butanediol [extracellular space]

6. Calcium efflux  via ABC system (CA2abc1), EC 3.6.3, 3.6.3.8
   ATP [cytosol] + Calcium [cytosol] + H2O [cytosol] → ADP [cytosol] + H+ [cytosol] + Phosphate [cytosol] + Calcium [extracellular space]
   Genes: WP_089791187.1

7. Calcium transport inout via proton antiporter (CAt4)
   Calcium [cytosol] + H+ [extracellular space] ⇌ H+ [cytosol] + Calcium [extracellular space]
   Genes: WP_089793784.1

8. Cadmium transport out via ABC system (CD2abc1), EC 3.6.3.46
   ATP [cytosol] + Cadmium [cytosol] + H2O [cytosol] → ADP [cytosol] + H+ [cytosol] + Phosphate [cytosol] + Cadmium [extracellular space]
   Genes: WP_089793411.1

9. Cadminum transport out via antiport (CD2t4)
   Cadmium [cytosol] + H+ [extracellular space] + Potassium [extracellular space] → H+ [cytosol] + Potassium [cytosol] + Cadmium [extracellular space]
   Genes: WP_089793559.1

10. Citrate transport in via Ni complex (CITt12)
   Citrate [extracellular space] + H+ [extracellular space] + Nickel [extracellular space] → Citrate [cytosol] + H+ [cytosol] + Nickel [cytosol]

11. Copper export via ATPase (Cut1), EC 3.6.3.4
   ATP [cytosol] + Cu2+ [cytosol] + H2O [cytosol] → ADP [cytosol] + H+ [cytosol] + Phosphate [cytosol] + Cu2+ [extracellular space]
   Genes: WP_089791362.1

12. Cytidine transport in via proton symport (CYTDt2)
   Cytidine [extracellular space] + H+ [extracellular space] → Cytidine [cytosol] + H+ [cytosol]
   Genes: WP_089791087.1

13. Diacetyl transport out via proton antiport (DACTt3)
   H+ [extracellular space] + Diacetyl [cytosol] → H+ [cytosol] + Diacetyl [extracellular space]

14. Iron (II) transport via ABC system (FE2abc)
   ATP [cytosol] + H2O [cytosol] + Fe2+ [extracellular space] → ADP [cytosol] + Fe2+ [cytosol] + H+ [cytosol] + Phosphate [cytosol]
   Genes: WP_089791375.1 or WP_089794097.1

15. Fumarate reversible transport via symport (FUMt2r)
   Fumarate [extracellular space] + H+ [extracellular space] ⇌ Fumarate [cytosol] + H+ [cytosol]
   Genes: WP_089790372.1

16. Galactitol transport via PEP:Pyr PTS (GALTpts)
   Phosphoenolpyruvate [cytosol] + Galactitol [extracellular space] → Galactitol 1-phosphate [cytosol] + Pyruvate [cytosol]

17. D-galacturonate transport via proton symport, reversible (GALURt2r)
   D-Galacturonate [extracellular space] + H+ [extracellular space] ⇌ D-Galacturonate [cytosol] + H+ [cytosol]
   Genes: WP_089791466.1

18. D-glucuronate transport via proton symport, reversible (GLCURt2r)
   D-Glucuronate [extracellular space] + H+ [extracellular space] ⇌ D-Glucuronate [cytosol] + H+ [cytosol]
   Genes: WP_089791466.1

19. Glucan transport via ATP transporter (GLUCAN2abc)
   ATP [cytosol] + H2O [cytosol] + Beta-1,3/1,4-glucan (Barley, n=6, Glc beta1->3,4 Glc) [extracellular space] → ADP [cytosol] + H+ [cytosol] + Phosphate [cytosol] + Beta-1,3/1,4-glucan (Barley, n=6, Glc beta1->3,4 Glc) [cytosol]

20. Glucan transport via ATP transporter (GLUCANabc)
   ATP [cytosol] + H2O [cytosol] + Beta-1,3/1,4-glucan (Barley, n=4, Glc beta1->3,4 Glc) [extracellular space] → ADP [cytosol] + H+ [cytosol] + Phosphate [cytosol] + Beta-1,3/1,4-glucan (Barley, n=4, Glc beta1->3,4 Glc) [cytosol]

21. L glutamate transport via proton symport  reversible (GLUt2r)
   L-Glutamate [extracellular space] + H+ [extracellular space] ⇌ L-Glutamate [cytosol] + H+ [cytosol]
   Genes: WP_089790372.1 or WP_089790454.1

22. Na+/glutamate symport (GLUt4)
   L-Glutamate [extracellular space] + Sodium [extracellular space] → L-Glutamate [cytosol] + Sodium [cytosol]
   Genes: WP_089790372.1 or WP_089790454.1

23. Glycerol transport via uniport (facilitated diffusion) (GLYCt1)
   Glycerol [extracellular space] → Glycerol [cytosol]
   Genes: WP_089793309.1

24. Hexadecanoate transport via proton symport (HDCAt2pp)
   H+ [periplasm] + Hexadecanoate (n-C16:0) [periplasm] → H+ [cytosol] + Hexadecanoate (n-C16:0) [cytosol]
   Genes: WP_089792184.1

25. Indoleacetaldehyde transport  extracellular (ID3ACALDt)
   Indole 3 acetaldehyde [cytosol] ⇌ Indole 3 acetaldehyde [extracellular space]

26. Inosine transport in via proton symport (INSt2)
   H+ [extracellular space] + Inosine [extracellular space] → H+ [cytosol] + Inosine [cytosol]
   Genes: WP_089791087.1

27. Inositol transport in via proton symport (INSTt2)
   H+ [extracellular space] + Myo-Inositol [extracellular space] ⇌ H+ [cytosol] + Myo-Inositol [cytosol]

28. Potassium transport via uniport (facilitated diffusion) (Kt1)
   Potassium [extracellular space] → Potassium [cytosol]
   Genes: WP_089792456.1

29. L-leucine transport in via sodium symport (LEUt4rpp)
   L-Leucine [periplasm] + Sodium [periplasm] ⇌ L-Leucine [cytosol] + Sodium [cytosol]

30. Laminoribiose transport via ABC-transporter (LMN2abc)
   ATP [cytosol] + H2O [cytosol] + Laminaribiose [extracellular space] → ADP [cytosol] + H+ [cytosol] + Phosphate [cytosol] + Laminaribiose [cytosol]

31. L malate reversible transport via proton symport (MALt2r)
   H+ [extracellular space] + L-Malate [extracellular space] ⇌ H+ [cytosol] + L-Malate [cytosol]
   Genes: WP_089790372.1

32. Malate transport via diffusion (periplasm to cytosol) (MALtpp)
   H+ [periplasm] + L-Malate [periplasm] ⇌ H+ [cytosol] + L-Malate [cytosol]

33. MAN1P transport inout via proton symport (MAN1Pt6)
   H+ [extracellular space] + D-Mannose 1-phosphate [extracellular space] ⇌ H+ [cytosol] + D-Mannose 1-phosphate [cytosol]

34. Mannotetraose transport via ABC transporter (MANTTRabc)
   ATP [cytosol] + H2O [cytosol] + Mannotetraose [extracellular space] → ADP [cytosol] + H+ [cytosol] + Phosphate [cytosol] + Mannotetraose [cytosol]

35. Magnesium transport in/out via permease (no H+) (MGt5)
   Magnesium [extracellular space] → Magnesium [cytosol]
   Genes: WP_089790577.1 or WP_089792637.1

36. Manganese transport in via proton symport (MNt2)
   H+ [extracellular space] + Mn2+ [extracellular space] → H+ [cytosol] + Mn2+ [cytosol]
   Genes: WP_089792509.1

37. Sodium proton antiporter (H:NA is 2) (NAt3_2)
   Sodium [cytosol] + 2 H+ [extracellular space] → 2 H+ [cytosol] + Sodium [extracellular space]
   Genes: WP_089792045.1

38. Pdima translocase (PDIMAT)
   Phthiocerol dimycocerosate A (Mtb) [cytosol] → Phthiocerol dimycocerosate A (Mtb) [extracellular space]

39. Inorganic diphosphatase (sodium translocation) (PPANA)
   H2O [cytosol] + Sodium [cytosol] + Diphosphate [cytosol] → H+ [cytosol] + 2 Phosphate [cytosol] + Sodium [extracellular space]
   Genes: WP_089791345.1

40. D O Phosphoserine transport inout via proton symport (PSER_Dt6)
   H+ [extracellular space] + D-O-Phosphoserine [extracellular space] ⇌ H+ [cytosol] + D-O-Phosphoserine [cytosol]

41. Sulfate transport in via proton symport (SO4t2)
   H+ [extracellular space] + Sulfate [extracellular space] → H+ [cytosol] + Sulfate [cytosol]
   Genes: WP_089795954.1

42. Sulfur diffusion (St)
   Sulfur [extracellular space] ⇌ Sulfur [cytosol]
   Genes: none (spontaneous)

43. Thymidine transport in via proton symport (THMDt2)
   H+ [extracellular space] + Thymidine [extracellular space] → H+ [cytosol] + Thymidine [cytosol]
   Genes: WP_089791087.1

44. Thymine transport inout via proton symport (THMt6)
   H+ [extracellular space] + Thymine [extracellular space] ⇌ H+ [cytosol] + Thymine [cytosol]

45. L threonine reversible transport via proton symport (THRt2r)
   H+ [extracellular space] + L-Threonine [extracellular space] ⇌ H+ [cytosol] + L-Threonine [cytosol]

46. Trehalose transport via PEP:Pyr PTS (TREpts), EC 2.7.1.69
   Phosphoenolpyruvate [cytosol] + Trehalose [extracellular space] → Pyruvate [cytosol] + Alpha,alpha'-Trehalose 6-phosphate [cytosol]

47. Xylotriose ABC transport (XYL3abc)
   ATP [cytosol] + H2O [cytosol] + Xylotriose [extracellular space] → ADP [cytosol] + H+ [cytosol] + Phosphate [cytosol] + Xylotriose [cytosol]

48. Oligo-xylan ABC transport (XYLANabc)
   ATP [cytosol] + H2O [cytosol] + Xylan (4 backbone units, 1 glcur side chain) [extracellular space] → ADP [cytosol] + H+ [cytosol] + Phosphate [cytosol] + Xylan (4 backbone units, 1 glcur side chain) [cytosol]

49. Xylobiose ABC transport (XYLBabc)
   ATP [cytosol] + H2O [cytosol] + Xylobiose [extracellular space] → ADP [cytosol] + H+ [cytosol] + Phosphate [cytosol] + Xylobiose [cytosol]

50. Citrate transport in via Zn complex (CITt15)
   Citrate [extracellular space] + H+ [extracellular space] + Zinc [extracellular space] → Citrate [cytosol] + H+ [cytosol] + Zinc [cytosol]

51. Zinc transport out via antiport (ZN2t4)
   Zinc [cytosol] + H+ [extracellular space] + Potassium [extracellular space] → H+ [cytosol] + Potassium [cytosol] + Zinc [extracellular space]
   Genes: WP_089793559.1

Genes: WP_089791087.1, WP_089790372.1, WP_089791187.1, WP_089793784.1, WP_089793411.1, WP_089793559.1, WP_089791362.1, WP_089791375.1, WP_089794097.1, WP_089791466.1, WP_089790454.1, WP_089793309.1, WP_089792184.1, WP_089792456.1, WP_089790577.1, WP_089792637.1, WP_089792509.1, WP_089792045.1, WP_089791345.1, WP_089795954.1